Taurine and hypotaurine metabolism - Streptomyces phytohabitans
KEGG pathway spih00430
Organism: Streptomyces phytohabitans (Prokaryotes > Bacteria > Actinomycetota > Streptomyces)
Projected from a reference pathway through KEGG orthologs, so not all of it need apply to this organism.
Only part of this genome's gene assignments is listed here.
Class: Metabolism > Metabolism of other amino acids

Reactions
- Acetyl-CoA <=> Acetyl phosphate. Acetyl-CoA + Orthophosphate <=> CoA + Acetyl phosphate (R00230, EC 2.3.1.8). Catalysed by phosphate acetyltransferase: pta (ABXR15_06780).
- 2-Oxoglutarate + Taurine => L-Glutamate + Sulfoacetaldehyde. Taurine + 2-Oxoglutarate <=> Sulfoacetaldehyde + L-Glutamate (R01684, EC 2.6.1.55). Catalysed by taurine---2-oxoglutarate transaminase: ABXR15_14325.
- Taurine => 5-L-Glutamyl-taurine. (5-L-Glutamyl)-peptide + Taurine <=> Peptide + 5-L-Glutamyl-taurine (R01687, EC 2.3.2.2). Catalysed by gamma-glutamyltranspeptidase / glutathione hydrolase: ABXR15_03280, ggt (ABXR15_03420).
- L-Alanine <=> Pyruvate. L-Alanine + NAD+ + H2O <=> Pyruvate + Ammonia + NADH + H+ (R00396, EC 1.4.1.1). Catalysed by alanine dehydrogenase: ald (ABXR15_23375).

Modules complete in this genome
- Phosphate acetyltransferase-acetate kinase pathway, acetyl-CoA => acetate (M00579)
